Pathway: Pantothenate and CoA biosynthesis - Francisella salimarina
KEGG pathway fsr00770
Organism: Francisella salimarina (Prokaryotes > Bacteria > other Gammaproteobacteria > Francisella)
Projected from a reference pathway through KEGG orthologs, so not all of it need apply to this organism.
Class: Metabolism > Metabolism of cofactors and vitamins

## Coenzyme A biosynthesis, pantothenate => CoA (module M00120, complete in this genome)
Step 1: Pantothenate => D-4'-Phosphopantothenate. ATP + Pantothenate <=> ADP + D-4'-Phosphopantothenate (R03018, EC 2.7.1.33). Catalysed by type III pantothenate kinase: KQR59_06960, KQR59_08430.
Step 2: D-4'-Phosphopantothenate => (R)-4'-Phosphopantothenoyl-L-cysteine. CTP + D-4'-Phosphopantothenate + L-Cysteine <=> CMP + Diphosphate + (R)-4'-Phosphopantothenoyl-L-cysteine (R04231, EC 6.3.2.5). Catalysed by phosphopantothenoylcysteine decarboxylase / phosphopantothenate---cysteine ligase: coaBC (KQR59_05545).
Step 3: (R)-4'-Phosphopantothenoyl-L-cysteine => Pantetheine 4'-phosphate. (R)-4'-Phosphopantothenoyl-L-cysteine <=> Pantetheine 4'-phosphate + CO2 (R03269, EC 4.1.1.36). Catalysed by phosphopantothenoylcysteine decarboxylase / phosphopantothenate---cysteine ligase: coaBC.
Step 4: Pantetheine 4'-phosphate <=> Dephospho-CoA. ATP + Pantetheine 4'-phosphate <=> Diphosphate + Dephospho-CoA (R03035, EC 2.7.7.3). Catalysed by pantetheine-phosphate adenylyltransferase: coaD (KQR59_03480).
Step 5: Dephospho-CoA => CoA. ATP + Dephospho-CoA <=> ADP + CoA (R00130, EC 2.7.1.24). Catalysed by dephospho-CoA kinase: coaE (KQR59_07765).

## Pantothenate biosynthesis, valine/L-aspartate => pantothenate (module M00119, partly present)
Step 1: L-Valine <=> 3-Methyl-2-oxobutanoic acid. L-Valine + 2-Oxoglutarate <=> 3-Methyl-2-oxobutanoic acid + L-Glutamate (R01214, EC 2.6.1.42). Catalysed by branched-chain amino acid aminotransferase: KQR59_00215.
Step 2: 3-Methyl-2-oxobutanoic acid => 2-Dehydropantoate. 5,10-Methylenetetrahydrofolate + 3-Methyl-2-oxobutanoic acid + H2O <=> Tetrahydrofolate + 2-Dehydropantoate (R01226, EC 2.1.2.11). Catalysed by 3-methyl-2-oxobutanoate hydroxymethyltransferase: panB (KQR59_06945).
Step 3: 2-Dehydropantoate <=> (R)-Pantoate. (R)-Pantoate + NADP+ <=> 2-Dehydropantoate + NADPH + H+ (R02472, EC 1.1.1.169). Catalysed by 2-dehydropantoate 2-reductase: panG (KQR59_06940).
Step 4: New starting compound: L-Aspartate => beta-Alanine. L-Aspartate <=> beta-Alanine + CO2 (R00489, EC 4.1.1.11). Catalysed by aspartate 1-decarboxylase: KQR59_06955.
Step 5: (R)-Pantoate + beta-Alanine => Pantothenate. ATP + (R)-Pantoate + beta-Alanine <=> AMP + Diphosphate + Pantothenate (R02473, EC 6.3.2.1). Catalysed by pantoate--beta-alanine ligase: panC (KQR59_06950).

## Further reactions
CoA + Apo-[acyl-carrier protein] => Acyl-carrier protein + Adenosine 3',5'-bisphosphate. CoA + Apo-[acyl-carrier protein] <=> Adenosine 3',5'-bisphosphate + Acyl-carrier protein (R01625, EC 2.7.8.-). Catalysed by 4'-phosphopantetheinyl transferase: KQR59_08950.
Pyruvate => (S)-2-Acetolactate. (S)-2-Acetolactate + CO2 <=> 2 Pyruvate (R00226, EC 2.2.1.6). Catalysed by acetolactate synthase I/II/III large subunit: ilvB (KQR59_03745); acetolactate synthase I/III small subunit: KQR59_03750.
(S)-2-Acetolactate => (R)-2,3-Dihydroxy-3-methylbutanoate. (R)-2,3-Dihydroxy-3-methylbutanoate + NADP+ <=> (S)-2-Acetolactate + NADPH + H+ (R04439, EC 1.1.1.86). Catalysed by ketol-acid reductoisomerase: KQR59_02360.
(R)-2,3-Dihydroxy-3-methylbutanoate => 3-Methyl-2-oxobutanoic acid. (R)-2,3-Dihydroxy-3-methylbutanoate <=> 3-Methyl-2-oxobutanoic acid + H2O (R04441, EC 4.2.1.9). Catalysed by dihydroxy-acid dehydratase: ilvD (KQR59_03740).
Pantetheine => Pantetheine 4'-phosphate. ATP + Pantetheine <=> ADP + Pantetheine 4'-phosphate (R02971, EC 2.7.1.33). Catalysed by type III pantothenate kinase: KQR59_06960, KQR59_08430.
N-((R)-Pantothenoyl)-L-cysteine => (R)-4'-Phosphopantothenoyl-L-cysteine. ATP + N-((R)-Pantothenoyl)-L-cysteine <=> ADP + (R)-4'-Phosphopantothenoyl-L-cysteine (R04391, EC 2.7.1.33). Catalysed by type III pantothenate kinase: KQR59_06960, KQR59_08430.

## Modules complete in this genome
Valine/isoleucine biosynthesis, pyruvate => valine / 2-oxobutanoate => isoleucine (M00019)
Coenzyme A biosynthesis, pantothenate => CoA (M00120)
